NAD metabolism in Lactobacillus amylovorus GRL1118
Subsystem of AGORA2 Lactobacillus amylovorus GRL1118, a genome-scale metabolic model of Lactobacillus amylovorus GRL1118, version 2.01. It holds 11 reactions and 10 genes.
Reactions are grouped by the subsystem they have in other AGORA2 strains.

reaction | equation | compartment | EC | gene rule | PMID
NADK: NAD Kinase | ATP + NAD+ => ADP + H+ + NADP+ | cytoplasm | 2.7.1.23 | LAB52_RS05490 or LAB52_RS03340 or LAB52_RS03340 | -
NADK2: NAD kinase (dTTP) | dTTP + NAD+ => dTDP + H+ + NADP+ | cytoplasm | 2.7.1.23 | LAB52_RS03340 or LAB52_RS03340 or LAB52_RS05490 | -
NADN: NAD Nucleosidase | H2O + NAD+ => ADPribose + H+ + Nicotinamide | cytoplasm | 3.2.2.5, 3.2.2.6, 3.5.1.- | - | -
NNAM: nicotinamidase | H2O + Nicotinamide => Nicotinate + Ammonium | cytoplasm | 3.5.1.19 | LAB52_RS07935 | -
NAPRT: NAPRTase | H+ + Nicotinate + 5-Phospho-alpha-D-ribose 1-diphosphate => Nicotinate D-ribonucleotide + Diphosphate | cytoplasm | 2.4.2.11 | LAB52_RS07930 or LAB52_RS02770 or LAB52_RS02770 or LAB52_RS07930 | -
NNATr: Nicotinate-Nucleotide Adenylyltransferase | ATP + H+ + Nicotinate D-ribonucleotide => Deamino-NAD+ + Diphosphate | cytoplasm | 2.7.7.1, 2.7.7.18 | 695562.4.1533.peg | -
NADS1: NAD synthase (nh3) | ATP + Deamino-NAD+ + Ammonium => AMP + H+ + NAD+ + Diphosphate | cytoplasm | 6.3.1.5, 6.3.5.1 | 695562.4.526.peg | -
NADS2: NAD Synthase (Glutamine-Hydrolysing) | ATP + Deamino-NAD+ + L-glutamine + H2O => AMP + L-glutamate + H+ + NAD+ + Diphosphate | cytoplasm | 6.3.5.1 | purS | -
NNDMBRT: Nicotinate-nucleotide dimethylbenzimidazole phosphoribosyltransferase | 5,6-Dimethylbenzimidazole + Nicotinate D-ribonucleotide => N1-(5-Phospho-alpha-D-ribosyl)-5,6-dimethylbenzimidazole + H+ + Nicotinate | cytoplasm | 2.4.2.21 | - | -
NMNAT: nicotinamide-nucleotide adenylyltransferase | ATP + H+ + NMN => NAD+ + Diphosphate | cytoplasm | 2.7.7.1, 2.7.7.18 | LAB52_RS07585 | -
NMNPH: NMN phosphatase | ADP + H+ + NMN => ATP + N-Ribosylnicotinamide | cytoplasm | 3.1.3.2 | ribF | -

Genes: LAB52_RS05490, LAB52_RS03340, 695562.4.526.peg, purS, LAB52_RS07930, LAB52_RS02770, LAB52_RS07585, ribF, LAB52_RS07935, 695562.4.1533.peg